One subsystem of 730.57 (emmamglass/PATHGENN), a genome-scale metabolic model of Pseudactinobacillus ducreyi: 16 reactions and 14 genes.
The model file names no subsystems; reactions are grouped by the subsystem or pathway that their identifiers have in BiGG, VMH, KEGG or MetaCyc, so a group may be only a fragment of its pathway.
The model names genes by KEGG entries, such as hdu:HD_1103. These are probably homologs, not this organism's own genes.

reaction | equation | compartment | EC | gene rule | PMID
Gtp 8,9-Hydrolase | H2O + GTP → Formamidopyrimidine nucleoside triphosphate + H+ | cytosol | 3.5.4.16 | hdu:HD_1103 or fpei:C4N17_05355 | -
Formamidopyrimidine Nucleoside Triphosphate Amidohydrolase | H2O + Formamidopyrimidine nucleoside triphosphate ⇌ 2,5-Diaminopyrimidine nucleoside triphosphate + Formate + H+ | cytosol | 3.5.4.16 | hdu:HD_1103 or fpei:C4N17_05355 | -
2,5-Diaminopyrimidine Nucleoside Triphosphate Mutase | 2,5-Diaminopyrimidine nucleoside triphosphate ⇌ 2,5-Diamino-6-(5'-triphosphoryl-3',4'-trihydroxy-2'-oxopentyl)- amino-4-oxopyrimidine | cytosol | 3.5.4.16 | hdu:HD_1103 or fpei:C4N17_05355 | -
2-Amino-4-Hydroxy-6-(Erythro-1,2,3-Trihydroxypropyl) Dihydropteridine Triphosphate Hydrolase | 2,5-Diamino-6-(5'-triphosphoryl-3',4'-trihydroxy-2'-oxopentyl)- amino-4-oxopyrimidine → 7,8-Dihydroneopterin 3'-triphosphate + H2O | cytosol | 3.5.4.16 | hdu:HD_1103 or fpei:C4N17_05355 | -
2-Amino-4-Hydroxy-6-(Erythro-1,2,3-Trihydroxypropyl) Dihydropteridine Triphosphate Lyase | 7,8-Dihydroneopterin 3'-triphosphate ⇌ Triphosphate + 6-Pyruvoyltetrahydropterin | cytosol | 4.2.3.12 | hdu:HD_0557 | -
7,8-Dihydroneopterin 3'-Triphosphate Acetaldehyde-Lyase (6-Carboxy-5,6,7,8-Tetrahydropterin And Triphosphate-Forming) | H2O + 7,8-Dihydroneopterin 3'-triphosphate ⇌ 2-amino-4-oxo-3,4,5,6,7,8-hexahydropteridine-6-carboxylate + H+ + Acetaldehyde + Triphosphate | cytosol | 4.1.2.50 | hdu:HD_0557 | -
Dihydroneopterin triphosphate pyrophosphatase | H2O + 7,8-Dihydroneopterin 3'-triphosphate → Dihydroneopterin phosphate + PPi + H+ | cytosol | 3.6.1.-, 3.6.1.67 | hdu:HD_0598 | -
Aminodeoxychorismate Synthase | Chorismate + L-Glutamine ⇌ ADC + L-Glutamate | cytosol | 2.6.1.85 | rha:RHA1_ro06665 or hdu:HD_0408 or hdu:HD_0406 | -
7,8-dihydrofolate synthetase | ATP + L-Glutamate + Dihydropteroate → ADP + Phosphate + H+ + Dihydrofolate | cytosol | 6.3.2.12, 6.3.2.17 | hdu:HD_1465 | -
Aminodeoxychorismate Lyase | ADC → Pyruvate + H+ + ABEE | cytosol | 4.1.3.38 | hdu:HD_0409 | -
(2-amino-4-hydroxy-7,8-dihydropteridin-6-yl)methyl-diphosphate:4-aminobenzoate 2-amino-4-hydroxydihydropteridine-6-methenyltransferase | ABEE + 2-Amino-4-hydroxy-6-hydroxymethyl-7-8-dihydropteridinediphosphate → Dihydropteroate + PPi | cytosol | 2.5.1.15 | hdu:HD_0644 | -
2-Amino-4-hydroxy-6-hydroxymethyl-7,8-dihydropteridine:4- | 6-hydroxymethyl dihydropterin + ABEE ⇌ H2O + Dihydropteroate | cytosol | 2.5.1.15 | hdu:HD_0644 | -
Molybdenum Cofactor Biosynthesis Protein 1 | H2O + GTP → 8-amino-2,12,12-trihydroxy-4,4a,5a,6,9,10,11,11a,12,12a-decahydro-[1,3,2]dioxaphosphinino[4',5':5,6]pyrano[3,2-g]pteridine 2-oxide + PPi + H+ | cytosol | 4.1.99.18 | hdu:HD_1392 | -
Dihydroneopterin Aldolase | Dihydroneopterin ⇌ Glycolaldehyde + 6-hydroxymethyl dihydropterin | cytosol | 4.1.2.25 | hdu:HD_0978 | -
2-amino-4-hydroxy-6-hydroxymethyldihydropteridine diphosphokinase | ATP + 6-hydroxymethyl dihydropterin ⇌ AMP + 2 H+ + 2-Amino-4-hydroxy-6-hydroxymethyl-7-8-dihydropteridinediphosphate | cytosol | 2.7.6.3 | hdu:HD_0605 | -
7-carboxy-7-carbaguanine:ammonia ligase (ADP-forming) | 2-amino-4-oxo-4,7-dihydro-3H-pyrrolo[2,3-d]pyrimidine-5-carboxylate + ATP + NH3 → 7-Cyano-7-deazaguanine + H2O + ADP + Phosphate + H+ | cytosol | 6.3.4.20 | hdu:HD_0558 | -

Genes: hdu:HD_0644, hdu:HD_1465, hdu:HD_1103, fpei:C4N17_05355, hdu:HD_0557, rha:RHA1_ro06665, hdu:HD_0408, hdu:HD_0406, hdu:HD_0409, hdu:HD_1392, hdu:HD_0605, hdu:HD_0978, hdu:HD_0558, hdu:HD_0598

Subsystem: Folate biosynthesis